# Multi-process regulation > phosphatidylinositol and inositol phosphate system > degradation > myo-inositol-1-phosphate phosphatase

Organism: Beta vulgaris subsp. vulgaris
Source: MapMan bin assignment (MapMan store resource 534)

Genes assigned to this bin (1):
- bv8_184830_ufws

Identifier: 27.6.2.1
Parent bin: Multi-process regulation > phosphatidylinositol and inositol phosphate system > degradation
